FAD biosynthesis in Certhia brachydactyla

Class: Cofactor biosynthesis. Proteins placed by automatic annotation (unreviewed entries).

Sub-pathway: FAD from FMN
Step 1 of 1: FAD synthase (EC 2.7.7.2). Genes: Flad1 (CERBRA_R08078, A0A7L1WBL1)
  FMN + ATP + H(+) = FAD + diphosphate [RHEA:17237]
